One subsystem of EMBL GEMs Runella limosa DSM 17973, a genome-scale metabolic model of Runella limosa DSM 17973: 22 reactions and 25 genes.
The model file names no subsystems; reactions are grouped by the subsystem or pathway that their identifiers have in BiGG, VMH, KEGG or MetaCyc, so a group may be only a fragment of its pathway.

- Ethanol + NADP+ <=> Acetaldehyde + H+ + NADPH in the cytosol. Alcohol dehydrogenase (ethanol, NADP) (EC 1.1.1.1, 1.1.1.184, 1.1.1.2), encoded by WP_028525820.1.
- D-Glycerate 2-phosphate <=> H2O + Phosphoenolpyruvate in the cytosol. Enolase (EC 4.2.1.11), encoded by WP_028522851.1.
- ADP + H+ + Phosphoenolpyruvate => ATP + Pyruvate in the cytosol. Pyruvate kinase (EC 2.7.1.40), encoded by WP_028522123.1 or WP_084332080.1.
- L-Lactate + NAD+ <=> H+ + NADH + Pyruvate in the cytosol. L-lactate dehydrogenase (EC 1.1.1.27), encoded by WP_028524486.1.
- NAD+ + Dihydrolipolprotein => H+ + NADH + Lipoylprotein in the cytosol. Glycine-cleavage complex (EC 1.8.1.4), encoded by WP_028524204.1.
- GTP + Oxaloacetate => CO2 + GDP + Phosphoenolpyruvate in the cytosol. PEPCK re (EC 4.1.1.32), encoded by WP_037302438.1.
- D-Glycerate 2-phosphate <=> 3-Phospho-D-glycerate in the cytosol. Phosphoglycerate mutase (EC 5.4.2.12), encoded by WP_028522848.1 or WP_028525964.1 or WP_028526591.1.
- 3-Phospho-D-glycerate + ATP <=> 3-Phospho-D-glyceroyl phosphate + ADP in the cytosol. Phosphoglycerate kinase (EC 2.7.2.3), encoded by WP_028524832.1.
- Glyceraldehyde 3-phosphate + NAD+ + Phosphate <=> 3-Phospho-D-glyceroyl phosphate + H+ + NADH in the cytosol. Glyceraldehyde-3-phosphate dehydrogenase (EC 1.2.1.59), encoded by WP_028525521.1.
- D-Fructose 6-phosphate <=> Dihydroxyacetone + Glyceraldehyde 3-phosphate in the cytosol. Fructose 6-phosphate aldolase (EC 4.1.2), no gene assigned.
- D-Fructose 1,6-bisphosphate <=> Dihydroxyacetone phosphate + Glyceraldehyde 3-phosphate in the cytosol. Fructose-bisphosphate aldolase (EC 4.1.2.13), encoded by WP_028527004.1.
- Dihydroxyacetone phosphate <=> Glyceraldehyde 3-phosphate in the cytosol. Triose-phosphate isomerase (EC 5.3.1.1), encoded by WP_028524832.1 or WP_028526546.1.
- D-Fructose 1,6-bisphosphate + H2O => D-Fructose 6-phosphate + Phosphate in the cytosol. Fructose-bisphosphatase (EC 3.1.3.11), encoded by WP_028526108.1.
- ATP + D-Fructose 6-phosphate => ADP + D-Fructose 1,6-bisphosphate + H+ in the cytosol. Phosphofructokinase (EC 2.7.1.11), encoded by WP_028522954.1 or WP_028526512.1.
- D-Glucose 6-phosphate <=> D-Fructose 6-phosphate in the cytosol. Glucose-6-phosphate isomerase (EC 5.3.1.9), encoded by WP_028525391.1.
- D-Glucose 6-phosphate + H2O => D-Glucose + Phosphate in the cytosol. Glucose-6-phosphate phosphatase (EC 3.1.3.9), encoded by WP_028522985.1.
- ATP + D-Glucose => ADP + D-Glucose 6-phosphate + H+ in the cytosol. Hexokinase (D-glucose:ATP) (EC 2.7.1.2), encoded by WP_028524115.1 or WP_028524613.1.
- Glycogen => Branching glycogen in the cytosol. 1,4-alpha-glucan branching enzyme (glycogen -> bglycogen) (EC 2.4.1.18), encoded by WP_028523922.1.
- Branching glycogen => Glycogen in the cytosol. Glycogen debranching enzyme (bglycogen -> glycogen) (EC 2.4.1.18), no gene assigned.
- Glycogen + Phosphate => D-Glucose 1-phosphate in the cytosol. Glycogen phosphorylase, encoded by WP_028522579.1 or WP_028523922.1.
- ATP + D-Glucose 1-phosphate + H+ => ADPglucose + Diphosphate in the cytosol. Glucose-1-phosphate adenylyltransferase (EC 2.7.7.27), no gene assigned.
- ADPglucose => ADP + Glycogen + H+ in the cytosol. Glycogen synthase (ADPGlc) (EC 2.4.1.21), encoded by WP_028526746.1 or WP_051397804.1.

Genes: WP_028525820.1, WP_028522851.1, WP_028527004.1, WP_028526108.1, WP_028522985.1, WP_028525521.1, WP_028524204.1, WP_028523922.1, WP_028522579.1, WP_028526746.1, WP_051397804.1, WP_028524115.1, WP_028524613.1, WP_028524486.1, WP_037302438.1, WP_028522954.1, WP_028526512.1, WP_028525391.1, WP_028524832.1, WP_028522848.1, WP_028525964.1, WP_028526591.1, WP_028522123.1, WP_084332080.1, WP_028526546.1

Subsystem: Glycolysis / Gluconeogenesis